# procaine pharmacodynamics pathway

Organism: Pan paniscus
Source: Rat Genome Database Pathway Ontology annotations
Evidence codes: ISO sequence orthology

The pathway of procaine-target interaction and of the biochemical or physiological responses to drug. Genetic variations can cause differences in the response of the organism to the drug.

Genes annotated directly: ISO from SMPDB (30):
ADRA1A, ATP1A1, ATP1A2, ATP1A3, ATP1A4, ATP1B1, ATP1B2, ATP1B3, ATP1B4, CACNA1A, CACNA2D2, CACNB1, CHRNA4, CHRNB2, DRD1, FXYD2, GRIN1, GRIN2A, GRIN3A, HTR1A, KCND2, KCNIP2, OPRM1, PCSK2, POMC,
SCN10A, SCN1B, SLC6A2, SLC6A3, SLC6A4

Identifier: PW:0001857
Parent terms: is a procaine drug pathway
